Organism: Rivibacter subsaxonicus. Proteins placed by automatic annotation (unreviewed entries).

Sub-pathway: L-histidine from 5-phospho-alpha-D-ribose 1-diphosphate
Step 1 of 9: ATP phosphoribosyltransferase (EC 2.4.2.17). Genes: hisG (EV670_2900, A0A4Q7VGJ1)
  1-(5-phospho-beta-D-ribosyl)-ATP + diphosphate = 5-phospho-alpha-D-ribose 1-diphosphate + ATP [RHEA:18473]
Step 2 of 9: phosphoribosyl-ATP diphosphatase (EC 3.6.1.31). Genes: hisE (EV670_2908, A0A4Q7VGK0)
  1-(5-phospho-beta-D-ribosyl)-ATP + H2O = 1-(5-phospho-beta-D-ribosyl)-5'-AMP + diphosphate + H(+) [RHEA:22828]
Step 3 of 9: phosphoribosyl-AMP cyclohydrolase (EC 3.5.4.19); phosphoribosyl-ATP diphosphatase (EC 3.6.1.31). Genes: hisI (EV670_2907, A0A4Q7VGR0)
  1-(5-phospho-beta-D-ribosyl)-5'-AMP + H2O = 1-(5-phospho-beta-D-ribosyl)-5-[(5-phospho-beta-D-ribosylamino)methylideneamino]imidazole-4-carboxamide [RHEA:20049]
  1-(5-phospho-beta-D-ribosyl)-ATP + H2O = 1-(5-phospho-beta-D-ribosyl)-5'-AMP + diphosphate + H(+) [RHEA:22828]
Step 4 of 9: 1-(5-phosphoribosyl)-5-[(5-phosphoribosylamino)methylideneamino]imidazole-4-carboxamide isomerase (EC 5.3.1.16). Genes: hisA (EV670_2905, A0A4Q7VGI9)
  1-(5-phospho-beta-D-ribosyl)-5-[(5-phospho-beta-D-ribosylamino)methylideneamino]imidazole-4-carboxamide = 5-[(5-phospho-1-deoxy-D-ribulos-1-ylimino)methylamino]-1-(5-phospho-beta-D-ribosyl)imidazole-4-carboxamide [RHEA:15469]
Step 5 of 9: imidazole glycerol-phosphate synthase (EC 4.3.2.10). Genes: hisF (EV670_2906, A0A4Q7VGM6)
  5-[(5-phospho-1-deoxy-D-ribulos-1-ylimino)methylamino]-1-(5-phospho-beta-D-ribosyl)imidazole-4-carboxamide + L-glutamine = D-erythro-1-(imidazol-4-yl)glycerol 3-phosphate + 5-amino-1-(5-phospho-beta-D-ribosyl)imidazole-4-carboxamide + L-glutamate + H(+) [RHEA:24793]
Step 5 of 9: imidazole glycerol-phosphate synthase (EC 4.3.2.10); glutaminase (EC 3.5.1.2). Genes: hisH (EV670_2904, A0A4V2FSQ7)
  5-[(5-phospho-1-deoxy-D-ribulos-1-ylimino)methylamino]-1-(5-phospho-beta-D-ribosyl)imidazole-4-carboxamide + L-glutamine = D-erythro-1-(imidazol-4-yl)glycerol 3-phosphate + 5-amino-1-(5-phospho-beta-D-ribosyl)imidazole-4-carboxamide + L-glutamate + H(+) [RHEA:24793]
  L-glutamine + H2O = L-glutamate + NH4(+) [RHEA:15889]
Step 6 of 9: imidazoleglycerol-phosphate dehydratase (EC 4.2.1.19). Genes: hisB (EV670_2903, A0A4Q7VGM1)
  D-erythro-1-(imidazol-4-yl)glycerol 3-phosphate = 3-(imidazol-4-yl)-2-oxopropyl phosphate + H2O [RHEA:11040]
Step 7 of 9: histidinol-phosphate transaminase (EC 2.6.1.9). Genes: hisC (EV670_2902, A0A4Q7VGJ6)
  L-histidinol phosphate + 2-oxoglutarate = 3-(imidazol-4-yl)-2-oxopropyl phosphate + L-glutamate [RHEA:23744]
Step 9 of 9: histidinol dehydrogenase (EC 1.1.1.23). Genes: hisD (EV670_2901, A0A4Q7VGJ5)
  L-histidinol + 2 NAD(+) + H2O = L-histidine + 2 NADH + 3 H(+) [RHEA:20641]

Not placed at a step:
Other members. Genes: hisZ (EV670_3499, A0A4Q7V7Z0)

Pathway: L-histidine biosynthesis (amino-acid biosynthesis) in Rivibacter subsaxonicus.
